MapMan bin: Cellular respiration > tricarboxylic acid cycle > isocitrate dehydrogenase heterodimer > catalytic component
Species: Gossypium hirsutum
Database: MapMan bin assignment (PLAZA 5.0)
Identifier: 2.3.3.1
Parent bin: Cellular respiration > tricarboxylic acid cycle > isocitrate dehydrogenase heterodimer

Genes assigned to this bin (2):
- Gohir.A09G148800
- Gohir.D09G144600
